Peptidoglycan biosynthesis in Arundinibacter roseus

Class: Cell wall biogenesis. Proteins placed by automatic annotation (unreviewed entries).

Member: UDP-N-acetylmuramate dehydrogenase (EC 1.3.1.98). Genes: murB (EZE20_00780, A0A4R4KQJ5)
  UDP-N-acetyl-alpha-D-muramate + NADP(+) = UDP-N-acetyl-3-O-(1-carboxyvinyl)-alpha-D-glucosamine + NADPH + H(+) [RHEA:12248]
Member: glutamate racemase (EC 5.1.1.3). Genes: murI (EZE20_15285, A0A4R4K7Z2)
  L-glutamate = D-glutamate [RHEA:12813]
Member: UDP-N-acetylmuramoyl-L-alanine--D-glutamate ligase (EC 6.3.2.9). Genes: murD (EZE20_15440, A0A4R4KBV2)
  UDP-N-acetyl-alpha-D-muramoyl-L-alanine + D-glutamate + ATP = UDP-N-acetyl-alpha-D-muramoyl-L-alanyl-D-glutamate + ADP + phosphate + H(+) [RHEA:16429]
Member: UDP-N-acetylglucosamine 1-carboxyvinyltransferase (EC 2.5.1.7). Genes: murA (EZE20_08915, A0A4R4KDA7)
  phosphoenolpyruvate + UDP-N-acetyl-alpha-D-glucosamine = UDP-N-acetyl-3-O-(1-carboxyvinyl)-alpha-D-glucosamine + phosphate [RHEA:18681]
Member: UDP-N-acetylmuramate--L-alanine ligase (EC 6.3.2.8). Genes: murC (EZE20_15425, A0A4R4KAQ0)
  UDP-N-acetyl-alpha-D-muramate + L-alanine + ATP = UDP-N-acetyl-alpha-D-muramoyl-L-alanine + ADP + phosphate + H(+) [RHEA:23372]
Member: UDP-N-acetylmuramoyl-L-alanyl-D-glutamate--2,6-diaminopimelate ligase (EC 6.3.2.13). Genes: murE (EZE20_01145, A0A4R4KKZ2)
  UDP-N-acetyl-alpha-D-muramoyl-L-alanyl-D-glutamate + meso-2,6-diaminopimelate + ATP = UDP-N-acetyl-alpha-D-muramoyl-L-alanyl-gamma-D-glutamyl-meso-2,6-diaminopimelate + ADP + phosphate + H(+) [RHEA:23676]
Member: peptidoglycan glycosyltransferase (EC 2.4.99.28). Genes: mtgA (EZE20_11320, A0A4R4KBL8)
  [GlcNAc-(1->4)-Mur2Ac(oyl-L-Ala-gamma-D-Glu-L-Lys-D-Ala-D-Ala)](n)-di-trans,octa-cis-undecaprenyl diphosphate + beta-D-GlcNAc-(1->4)-Mur2Ac(oyl-L-Ala-gamma-D-Glu-L-Lys-D-Ala-D-Ala)-di-trans,octa-cis-undecaprenyl diphosphate = [GlcNAc-(1->4)-Mur2Ac(oyl-L-Ala-gamma-D-Glu-L-Lys-D-Ala-D-Ala)](n+1)-di-trans,octa-cis-undecaprenyl diphosphate + di-trans,octa-cis-undecaprenyl diphosphate + H(+) [RHEA:23708]
Member: UDP-N-acetylmuramoyl-tripeptide--D-alanyl-D-alanine ligase (EC 6.3.2.10). Genes: murF (EZE20_21410, A0A4R4JZ55)
  D-alanyl-D-alanine + UDP-N-acetyl-alpha-D-muramoyl-L-alanyl-gamma-D-glutamyl-meso-2,6-diaminopimelate + ATP = UDP-N-acetyl-alpha-D-muramoyl-L-alanyl-gamma-D-glutamyl-meso-2,6-diaminopimeloyl-D-alanyl-D-alanine + ADP + phosphate + H(+) [RHEA:28374]
Member: phospho-N-acetylmuramoyl-pentapeptide-transferase (EC 2.7.8.13). Genes: mraY (EZE20_01140, A0A4R4KLX6)
  UDP-N-acetyl-alpha-D-muramoyl-L-alanyl-gamma-D-glutamyl-meso-2,6-diaminopimeloyl-D-alanyl-D-alanine + di-trans,octa-cis-undecaprenyl phosphate = di-trans,octa-cis-undecaprenyl diphospho-N-acetyl-alpha-D-muramoyl-L-alanyl-D-glutamyl-meso-2,6-diaminopimeloyl-D-alanyl-D-alanine + UMP [RHEA:28386]
Member: undecaprenyldiphospho-muramoylpentapeptide beta-N-acetylglucosaminyltransferase (EC 2.4.1.227). Genes: murG (EZE20_15430, A0A4R4K7S0)
  di-trans,octa-cis-undecaprenyl diphospho-N-acetyl-alpha-D-muramoyl-L-alanyl-D-glutamyl-meso-2,6-diaminopimeloyl-D-alanyl-D-alanine + UDP-N-acetyl-alpha-D-glucosamine = di-trans,octa-cis-undecaprenyl diphospho-[N-acetyl-alpha-D-glucosaminyl-(1->4)]-N-acetyl-alpha-D-muramoyl-L-alanyl-D-glutamyl-meso-2,6-diaminopimeloyl-D-alanyl-D-alanine + UDP + H(+) [RHEA:31227]
Other members. Genes: EZE20_11590 (A0A4R4KEM7), EZE20_04455 (A0A4R4KIU9)
